RNA processing > pre-mRNA splicing > spliceosome-associated non-snRNP MOS4-associated complex (MAC) > core components > component MOS4
Schrenkiella parvula, MapMan bin assignment (PLAZA 5.0)

Identifier: 16.2.5.1.1
Parent bin: RNA processing > pre-mRNA splicing > spliceosome-associated non-snRNP MOS4-associated complex (MAC) > core components

Genes assigned to this bin (1):
- Sp3g16280
